Organism: Neorhizobium alkalisoli. Proteins placed by automatic annotation (unreviewed entries).

Sub-pathway: formate from formaldehyde (glutathione route)
Step 1 of 3: S-(hydroxymethyl)glutathione synthase (EC 4.4.1.22). Genes: gfa (FHW37_101350, A0A561R7G8)
  S-(hydroxymethyl)glutathione = glutathione + formaldehyde [RHEA:22488]

Pathway: formaldehyde degradation (one-carbon metabolism) in Neorhizobium alkalisoli.
